Lipoic acid metabolism - Bradyrhizobium cosmicum
KEGG pathway brs00785
Organism: Bradyrhizobium cosmicum (Prokaryotes > Bacteria > Alphaproteobacteria > Bradyrhizobium)
The steps and any description are KEGG's general ones. This genome's genes are matched to them by orthology.
Class: Metabolism > Metabolism of cofactors and vitamins

[Pyruvate oxidation, pyruvate => acetyl-CoA (module M00307, complete in this genome)]
Step 1: Pyruvate + Thiamin diphosphate => 2-(alpha-Hydroxyethyl)thiamine diphosphate. Pyruvate + Thiamin diphosphate <=> 2-(alpha-Hydroxyethyl)thiamine diphosphate + CO2 (R00014, EC 1.2.4.1). Catalysed by pyruvate dehydrogenase E1 component subunit alpha: pdhA (S23_33840); pyruvate dehydrogenase E1 component subunit beta: pdhB (S23_33850); pyruvate dehydrogenase E1 component: S23_51820.
Step 2: 2-(alpha-Hydroxyethyl)thiamine diphosphate + Enzyme N6-(lipoyl)lysine <=> [Dihydrolipoyllysine-residue acetyltransferase] S-acetyldihydrolipoyllysine + Thiamin diphosphate (R03270, EC 1.2.4.1). Catalysed by pyruvate dehydrogenase E1 component subunit alpha: pdhA; pyruvate dehydrogenase E1 component subunit beta: pdhB; pyruvate dehydrogenase E1 component: S23_51820.
Step 3: [Dihydrolipoyllysine-residue acetyltransferase] S-acetyldihydrolipoyllysine => Acetyl-CoA + Enzyme N6-(dihydrolipoyl)lysine. Acetyl-CoA + Enzyme N6-(dihydrolipoyl)lysine <=> CoA + [Dihydrolipoyllysine-residue acetyltransferase] S-acetyldihydrolipoyllysine (R02569, EC 2.3.1.12). Catalysed by pyruvate dehydrogenase E2 component (dihydrolipoyllysine-residue acetyltransferase): S23_33880.
  Alternative to steps 1-3: Pyruvate => Acetyl-CoA. Pyruvate + CoA + NAD+ <=> Acetyl-CoA + CO2 + NADH + H+ (R00209, EC 1.2.1.104). Catalysed by pyruvate dehydrogenase E1 component subunit alpha: pdhA; pyruvate dehydrogenase E1 component subunit beta: pdhB; pyruvate dehydrogenase E1 component: S23_51820; dihydrolipoyl dehydrogenase: S23_33900, lpdA (S23_03930); pyruvate dehydrogenase E2 component (dihydrolipoyllysine-residue acetyltransferase): S23_33880.
Step 4: Enzyme N6-(dihydrolipoyl)lysine <=> Enzyme N6-(lipoyl)lysine. Enzyme N6-(dihydrolipoyl)lysine + NAD+ <=> Enzyme N6-(lipoyl)lysine + NADH + H+ (R07618, EC 1.8.1.4). Catalysed by dihydrolipoyl dehydrogenase: S23_33900, lpdA.

[Lipoic acid biosynthesis, plants and bacteria, octanoyl-ACP => dihydrolipoyl-E2/H (module M00881, complete in this genome)]
Step 1: Octanoyl-[acp] => [Lipoyl-carrier protein E2]-N6-octanoyl-L-lysine. Octanoyl-[acp] + Lipoyl-carrier protein E2 <=> [Lipoyl-carrier protein E2]-N6-octanoyl-L-lysine + Acyl-carrier protein (R12427, EC 2.3.1.181). Catalysed by lipoyl(octanoyl) transferase: lipB (S23_30280).
Step 2: [Lipoyl-carrier protein E2]-N6-octanoyl-L-lysine => Enzyme N6-(dihydrolipoyl)lysine. [Lipoyl-carrier protein E2]-N6-octanoyl-L-lysine + [Fe-S] cluster scaffold protein carrying a [4Fe-4S]2+ cluster + 2 S-Adenosyl-L-methionine + 2 Reduced [2Fe-2S] ferredoxin + 8 H+ <=> Enzyme N6-(dihydrolipoyl)lysine + [Fe-S] cluster scaffold protein + 2 Hydrogen sulfide + 4 Fe2+ + 2 L-Methionine + 2 5'-Deoxyadenosine + 2 Oxidized [2Fe-2S] ferredoxin (R12423, EC 2.8.1.8). Catalysed by lipoyl synthase: lipA (S23_37050).
Step 3: From the substrate of step 1: Octanoyl-[acp] => [Glycine cleavage system H]-N6-octanoyl-L-lysine. Octanoyl-[acp] + Glycine cleavage system H <=> [Glycine cleavage system H]-N6-octanoyl-L-lysine + Acyl-carrier protein (R12428, EC 2.3.1.181). Catalysed by lipoyl(octanoyl) transferase: lipB.
Step 4: [Glycine cleavage system H]-N6-octanoyl-L-lysine => Dihydrolipoylprotein. [Glycine cleavage system H]-N6-octanoyl-L-lysine + [Fe-S] cluster scaffold protein carrying a [4Fe-4S]2+ cluster + 2 S-Adenosyl-L-methionine + 2 Reduced [2Fe-2S] ferredoxin + 8 H+ <=> Dihydrolipoylprotein + [Fe-S] cluster scaffold protein + 2 Hydrogen sulfide + 4 Fe2+ + 2 L-Methionine + 2 5'-Deoxyadenosine + 2 Oxidized [2Fe-2S] ferredoxin (R12424, EC 2.8.1.8). Catalysed by lipoyl synthase: lipA.

[Glycine cleavage system (module M00621, complete in this genome)]
Step 1: Glycine + Lipoylprotein <=> [Protein]-S8-aminomethyldihydrolipoyllysine + CO2 (R03425, EC 1.4.4.2). Catalysed by glycine cleavage system P protein (glycine dehydrogenase): gcvP (S23_24920).
Step 2: [Protein]-S8-aminomethyldihydrolipoyllysine + Tetrahydrofolate <=> Dihydrolipoylprotein + 5,10-Methylenetetrahydrofolate + Ammonia (R04125, EC 2.1.2.10). Catalysed by glycine cleavage system T protein (aminomethyltransferase): gcvT (S23_24940).
Step 3: Dihydrolipoylprotein <=> Lipoylprotein. Dihydrolipoylprotein + NAD+ <=> Lipoylprotein + NADH + H+ (R03815, EC 1.8.1.4). Catalysed by dihydrolipoyl dehydrogenase: S23_33900, lpdA.
Step 4: From the substrate of step 2: Glycine + Tetrahydrofolate => Ammonia + 5,10-Methylenetetrahydrofolate. Glycine + Tetrahydrofolate + NAD+ <=> 5,10-Methylenetetrahydrofolate + Ammonia + CO2 + NADH + H+ (R01221, EC 1.4.1.27). Catalysed by glycine cleavage system P protein (glycine dehydrogenase): gcvP; dihydrolipoyl dehydrogenase: S23_33900, lpdA; glycine cleavage system T protein (aminomethyltransferase): gcvT; glycine cleavage system H protein: gcvH (S23_24930).

[Further reactions]
  2-Oxoglutarate + Thiamin diphosphate => 3-Carboxy-1-hydroxypropyl-ThPP. 2-Oxoglutarate + Thiamin diphosphate <=> 3-Carboxy-1-hydroxypropyl-ThPP + CO2 (R00621, EC 1.2.4.2). Catalysed by 2-oxoglutarate dehydrogenase E1 component: sucA (S23_03900).
  3-Carboxy-1-hydroxypropyl-ThPP + Enzyme N6-(lipoyl)lysine <=> [Dihydrolipoyllysine-residue succinyltransferase] S-succinyldihydrolipoyllysine + Thiamin diphosphate (R03316, EC 1.2.4.2). Catalysed by 2-oxoglutarate dehydrogenase E1 component: sucA.
  [Dihydrolipoyllysine-residue succinyltransferase] S-glutaryldihydrolipoyllysine => Enzyme N6-(dihydrolipoyl)lysine + Glutaryl-CoA. Glutaryl-CoA + Enzyme N6-(dihydrolipoyl)lysine <=> CoA + [Dihydrolipoyllysine-residue succinyltransferase] S-glutaryldihydrolipoyllysine (R02571, EC 2.3.1.61). Catalysed by 2-oxoglutarate dehydrogenase E2 component (dihydrolipoamide succinyltransferase): sucB (S23_03910).
  [Dihydrolipoyllysine-residue succinyltransferase] S-succinyldihydrolipoyllysine => Succinyl-CoA + Enzyme N6-(dihydrolipoyl)lysine. Succinyl-CoA + Enzyme N6-(dihydrolipoyl)lysine <=> CoA + [Dihydrolipoyllysine-residue succinyltransferase] S-succinyldihydrolipoyllysine (R02570, EC 2.3.1.61). Catalysed by 2-oxoglutarate dehydrogenase E2 component (dihydrolipoamide succinyltransferase): sucB.

[Modules complete in this genome]
  Glycine cleavage system (M00621)
  Pyruvate oxidation, pyruvate => acetyl-CoA (M00307)
  Lipoic acid biosynthesis, plants and bacteria, octanoyl-ACP => dihydrolipoyl-E2/H (M00881)
